Prephenate biosynthesis in Alkalithermobacter paradoxus

Class: Metabolic intermediate biosynthesis. Proteins placed by automatic annotation (unreviewed entries).

Sub-pathway: prephenate from chorismate
Step 1 of 1: chorismate mutase (EC 5.4.99.5). Genes: aroH (CLOTH_04850, A0A1V4IB32)
  chorismate = prephenate [RHEA:13897]
